Organism: Danio rerio

Inferred computationally, by protein orthology, from the curated human pathway; names of forms and residue numbers follow that pathway's proteins.

Steps:

Step 1: odorant binds Odorant Receptor:GNAL:GDP:GNB1:GNGT1
Inputs: GNAL:GDP:GNB1:GNG13 [plasma membrane] + odorant [extracellular region] + Olfactory Receptor (characterized) [plasma membrane]
Outputs: odorant:Olfactory Receptor:GNAL:GDP:GNB1:GNG13 [plasma membrane]
Where:
  GNAL:GDP:GNB1:GNG13 = complex of Homologues of GNB1, G alpha-olf:GDP complex, gng13b
  Homologues of GNB1 = any of GNB1 (gnb1a), gnb1b
  G alpha-olf:GDP complex = complex of GDP, GNAL
  odorant = any of Ligand of OR10A6, Ligand of OR10G3, Ligand of OR10G4, Ligand of OR10G7, Ligand of OR10H2, Ligand of OR10J5, Ligand of OR10S1, eugenol, lyral, (-)-menthol, 2-ethylfenchol, isovaleric acid, acetyleugenol, 2-decenal, cis-3-hexenol, (+)-carvone, Ligand of OR1C1, geranyl acetate, linalool, Ligand of OR2A1 (OR2A42), Ligand of OR2A25, Ligand of OR2A7, isoeugenol, Ligand of OR2B11, Ligand of OR2C1, Ligand of OR2J2, Ligand of OR2J3, Ligand of OR2L13, Ligand of OR2T4, Ligand of OR2W3, geraniol, BUT, Ligand of OR3A1, androstenone, Ligand of OR4Q3, Ligand of OR51B5, Ligand of OR51E2, C2H5COO-, 2-propenyl phenylacetate, undecanal, TMT, coumarin, O-methyleugenol, Ligand of OR6P1, Ligand of OR7C1, Ligand of OR8B3, sotolone, Ligand of OR8K3, Ligand of OR9G1
  Ligand of OR10A6 = any of 3-phenylpropyl propionate, androstenone, BUT, isoeugenol
  3-phenylpropyl propionate = 3-Phenylpropyl propanoate
  androstenone = 5alpha-androst-16-en-3-one
  BUT = butyrate
  Ligand of OR10G3 = any of acetyleugenol, vanillin
  Ligand of OR10G4 = any of 2-methoxy-4-methylphenol, vanillin
  Ligand of OR10G7 = any of 2-methoxy-4-methylphenol, O-methyleugenol, eugenol, guaiacol
  Ligand of OR10H2 = any of cinnamaldehyde, geranyl acetate
  cinnamaldehyde = (E)-cinnamaldehyde
  Ligand of OR10J5 = any of cedrene, lyral
  lyral = lyral [PubChem Compound:91604]
  Ligand of OR10S1 = any of hemimellitol, 1-dodecanol, geraniol, heptanoic acid, hexanoic acid, lilial
  hemimellitol = 1,2,3-trimethylbenzene
  1-dodecanol = dodecan-1-ol
  lilial = lilial [PubChem Compound:228987]
  2-ethylfenchol = 2-ethylfenchol [PubChem Compound:106997]
  cis-3-hexenol = (Z)-hex-3-en-1-ol
  Ligand of OR1C1 = any of coumarin, linalool
  Ligand of OR2A1 (OR2A42) = any of alpha-pinene, farnesol
  Ligand of OR2A25 = any of geranyl acetate, quinoline
  Ligand of OR2A7 = any of cyclohexyl salicylate, alpha-pinene, lilial
  cyclohexyl salicylate = cyclohexyl 2-hydroxybenzoate [PubChem Compound:101330]
  Ligand of OR2B11 = any of cinnamaldehyde, coumarin, dicyclohexyl disulfide, difurfuryl disulfide, quinoline
  difurfuryl disulfide = Bis(2-furanylmethyl) disulfide
  Ligand of OR2C1 = any of 1-octanethiol, cinnamaldehyde, phenylacetaldehyde, thioglycolic acid
  1-octanethiol = octane-1-thiol
  Ligand of OR2J2 = any of androstenone, cis-3-hexenol, O-methyleugenol, isoeugenol, phenylacetaldehyde, butyl anthranilate, ethyl vanillin
  Ligand of OR2J3 = any of cinnamaldehyde, cis-3-hexenol, geranyl acetate, O-methyleugenol, pentyl acetate, ethylene brassylate
  Ligand of OR2L13 = any of 1-dodecanol, octanoic acid
  Ligand of OR2T4 = any of alpha-pinene, lilial
  Ligand of OR2W3 = any of heptanoic acid, nerol
  Ligand of OR3A1 = any of ethyl vanillin, dihydrojasmone, helional
  dihydrojasmone = Homodihydrojasmone
  helional = helional [PubChem Compound:64805]
  Ligand of OR4Q3 = any of butyl anthranilate, eugenol
  Ligand of OR51B5 = any of isononyl alcohol, DDCX, farnesol
  isononyl alcohol = 7-methyloctan-1-ol
  DDCX = dodecanoate
  Ligand of OR51E2 = any of C2H5COO-, CH3COO-, LACT
  C2H5COO- = propionic acid
  CH3COO- = acetic acid
  LACT = (S)-lactic acid
  TMT = TMT [PubChem Compound:181287]
  Ligand of OR6P1 = any of phenylacetaldehyde, anisaldehyde
  anisaldehyde = p-methoxybenzaldehyde
  Ligand of OR7C1 = any of androstenone, androstadienone
  androstadienone = Androsta-4,16-dien-3-one [PubChem Compound:92979]
  Ligand of OR8B3 = any of (+)-carvone, (-)-carvone
  Ligand of OR8K3 = any of (+)-menthol, (-)-menthol
  Ligand of OR9G1 = any of acetyleugenol, cinnamaldehyde
  Olfactory Receptor (characterized) = any of Homologues of OR10X1, Homologues of OR11A1, Homologues of OR11H4, Homologues of OR11H6, Homologues of OR2A25, or40a1(1-312), Homologues of OR9G1
  Homologues of OR10X1 = any of or30by3(1-326), or80a10(1-326)
  Homologues of OR11A1 = any of or30by3(1-315), or80a10(1-315)
  Homologues of OR11H4 = any of or30by3(1-324), or80a10(1-324)
  Homologues of OR11H6 = any of or30by3(1-330), or80a10(1-330)
  Homologues of OR2A25 = any of or80a6, or80a11, or80a5, or80a7, or80a3, or80a9, or80a4, or80a8, or80a1, or80a13, or80a2
  Homologues of OR9G1 = any of or30by3(1-305), or80a10(1-305)
  odorant:Olfactory Receptor:GNAL:GDP:GNB1:GNG13 = complex of odorant:Olfactory receptor, GNAL:GDP:GNB1:GNG13
  odorant:Olfactory receptor = any of OR10X1:menthol, OR11A1:2-ethylfenchol, OR11H4:isovaleric acid, OR11H6:isovaleric acid, OR2A25:ligand, OR2A7:ligand, OR51B5:ligand, OR51D1:butyric acid, OR51E1:isovaleric acid, OR51E2:ligand, OR51L1:2-propenyl phenylacetate, OR52B6:eugenol, OR56A4:undecanal, OR9G1:ligand
  OR10X1:menthol = complex of Homologues of OR10X1, (-)-menthol
  OR11A1:2-ethylfenchol = complex of Homologues of OR11A1, 2-ethylfenchol
  OR11H4:isovaleric acid = complex of isovaleric acid, Homologues of OR11H4
  OR11H6:isovaleric acid = complex of Homologues of OR11H6, isovaleric acid
  OR2A25:ligand = complex of Ligand of OR2A25, Homologues of OR2A25
  OR2A7:ligand = complex of Ligand of OR2A7, Homologues of OR2A25
  OR51B5:ligand = complex of Ligand of OR51B5, or40a1(1-312)
  OR51D1:butyric acid = complex of BUT, or40a1(1-324)
  OR51E1:isovaleric acid = complex of or40a1(1-318), isovaleric acid
  OR51E2:ligand = complex of Ligand of OR51E2, or40a1(1-320)
  OR51L1:2-propenyl phenylacetate = complex of or40a1(1-315), 2-propenyl phenylacetate
  OR52B6:eugenol = complex of eugenol, or40a1(1-335)
  OR56A4:undecanal = complex of or40a1(1-313), undecanal
  OR9G1:ligand = complex of Homologues of OR9G1, Ligand of OR9G1
Evidence (PubMed): 27916748, 24316890, 28656349, 17973576, 31040214, 17873857, 25977809, 17601748, 19581598, 27916747, 29235485, 10460249, 25784876

Participating genes (18): gnal, gnb1a, gnb1b, gng13b, or30by3, or40a1, or80a1, or80a10, or80a11, or80a13, or80a2, or80a3, or80a4, or80a5, or80a6, or80a7, or80a8, or80a9

Name of the pathway: Olfactory Signaling Pathway
Reactome R-DRE-381753

Part of: Sensory Perception

Evidence (PubMed): 11060288, 9590179, 17973576, 24388663, 33447881, 17873857, 2105931, 15550249, 25977809, 20200447, 24098485, 16469703, 16720576, 18938244, 1370859, 16402120, 27587538, 19561302, 17509148, 2255909, 1840504, 18043707, 19475416, 14983052, 9459443, 7522482, 9332724